Organism: Tilletia indica. Proteins placed by automatic annotation (unreviewed entries).

Sub-pathway: CDP-diacylglycerol from sn-glycerol 3-phosphate
Step 3 of 3: phosphatidate cytidylyltransferase (EC 2.7.7.41). Genes: A4X13_0g6905 (A0A177TSQ8)
  a 1,2-diacyl-sn-glycero-3-phosphate + CTP + H(+) = a CDP-1,2-diacyl-sn-glycerol + diphosphate [RHEA:16229]

Pathway: CDP-diacylglycerol biosynthesis (phospholipid metabolism) in Tilletia indica.
